Carbohydrate-active enzymes of one genome, by CAZy family (locus or protein name [GenBank protein]).
Glycoside Hydrolases (GH) in 37 proteins; GlycosylTransferases (GT) in 16 proteins; Polysaccharide Lyases (PL) in 2 proteins; Carbohydrate Esterases (CE) in 3 proteins; Carbohydrate-Binding Modules (CBM) in 5 proteins

GH1
  M2904_09280 [UQF38286.1]
  M2904_01605 [UQF38704.1]
  M2904_03230 [UQF39001.1]
  M2904_06930 [UQF37855.1]
  M2904_08035 [UQF38052.1]
  M2904_00655 [UQF38528.1]
  M2904_00510 [UQF38502.1]
GH2
  M2904_06955 [UQF37860.1]
GH4
  M2904_01345 [UQF38653.1]
  M2904_04340 [UQF39197.1]
GH13
  M2904_02535 [UQF38871.1]
  M2904_02530 [UQF38870.1]
  M2904_09235 (TreC) [UQF38277.1]
GH18
  M2904_09045 [UQF38239.1]
GH20
  M2904_06910 [UQF37851.1]
  M2904_00675 [UQF38532.1]
GH23
  M2904_00495 [UQF38499.1]
  M2904_04570 [UQF39243.1]
  M2904_02210 [UQF38810.1]
GH29
  M2904_06905 [UQF37850.1]
GH32
  M2904_08270 [UQF38096.1]
  M2904_05150 [UQF37538.1]
GH35
  M2904_04725 [UQF39273.1]
GH36
  M2904_05620 [UQF37630.1]
GH38
  M2904_08350 [UQF38112.1]
GH65
  M2904_02610 [UQF38885.1]
GH73
  M2904_09730 (fragment) [UQF39404.1]
  M2904_03635 [UQF39074.1]
GH84
  M2904_06950 [UQF37859.1]
GH88
  M2904_07480 [UQF37956.1]
GH92
  M2904_08365 [UQF38115.1]
GH125
  M2904_08355 [UQF38113.1]
GH151
  M2904_09195 [UQF38269.1]
GH170
  M2904_07915 [UQF38029.1]
  M2904_02130 [UQF38796.1]
GHnc
  M2904_04930 [UQF39312.1]
GT2
  M2904_08145 [UQF38072.1]
  M2904_05325 [UQF37572.1]
GT4
  M2904_04785 [UQF39284.1]
  M2904_04780 [UQF39283.1]
  M2904_05340 [UQF37575.1]
  M2904_05405 [UQF37588.1]
  M2904_05415 [UQF37590.1]
  M2904_05330 [UQF37573.1]
GT8
  M2904_08040 [UQF39390.1]
GT26
  M2904_05435 [UQF37594.1]
GT28
  M2904_09875 (MurG) [UQF38385.1]
GT51
  M2904_02690 [UQF38900.1]
  M2904_04400 [UQF39209.1]
  M2904_02225 [UQF38813.1]
GT119
  M2904_04510 [UQF39231.1]
  M2904_03020 [UQF38963.1]
PL12
  M2904_07460 [UQF37952.1]
CE4
  M2904_09290 [UQF38288.1]
CE7
  M2904_00725 [UQF38542.1]
CE9
  M2904_08935 (NagA) [UQF38219.1]
CBM34+GH13
  M2904_02635 [UQF38890.1]
CBM50
  M2904_00770 [UQF38551.1]
  M2904_01795 [UQF38741.1]
CBM50+CBM50+CBM50+CBM50+CBM50+CBM50+CBM50
  M2904_00115 [UQF39406.1]
CBM70+PL8
  M2904_07450 [UQF37950.1]

This is Vagococcus lutrae AT15.